Pathway: Fluorobenzoate degradation - Duganella dendranthematis
KEGG pathway dug00364
Organism: Duganella dendranthematis (Prokaryotes > Bacteria > Betaproteobacteria > Duganella)
The steps and any description are KEGG's general ones. This genome's genes are matched to them by orthology.
Class: Metabolism > Xenobiotics biodegradation and metabolism

Reactions
5-Fluoromuconolactone => 2-Maleylacetate. 5-Fluoromuconolactone + H2O <=> 2-Maleylacetate + Hydrofluoric acid (R08120, EC 3.1.1.45). Catalysed by carboxymethylenebutenolidase: HH213_11140, HH213_15840.
4-Fluoromuconolactone => 2-Maleylacetate. 4-Fluoromuconolactone + H2O <=> 2-Maleylacetate + Hydrofluoric acid (R08121, EC 3.1.1.45). Catalysed by carboxymethylenebutenolidase: HH213_11140, HH213_15840.
